Valine, leucine and isoleucine degradation in Micromonospora cremea DSM 45599
Subsystem of EMBL GEMs Micromonospora cremea DSM 45599, a genome-scale metabolic model of Micromonospora cremea DSM 45599. It holds 4 reactions and 3 genes.
The model file names no subsystems; reactions are grouped by the subsystem or pathway that their identifiers have in BiGG, VMH, KEGG or MetaCyc, so a group may be only a fragment of its pathway.

1. 3-hydroxyacyl-CoA dehydratase (3-hydroxyisobutyryl-CoA) (mitochondria) (ECOAH12), EC 4.2.1.17
   H2O + 2-Methylprop-2-enoyl-CoA → (S)-3-Hydroxyisobutyryl-CoA  (cytosol)

2. 2 Methylprop 2 enoyl CoA  2 Methylbut 2 enoyl CoA (ECOAH9ir), EC 4.2.1.17
   H2O + Trans-2-Methylbut-2-enoyl-CoA ⇌ (S)-3-Hydroxy-2-methylbutyryl-CoA  (cytosol)
   Genes: WP_074312752.1 or WP_074315854.1

3. 3 hydroxyacyl CoA dehydrogenase  2 Methylacetoacetyl CoA (HACD9), EC 1.1.1.35
   NAD+ + (S)-3-Hydroxy-2-methylbutyryl-CoA ⇌ H+ + NADH + 2-Methyl-3-acetoacetyl-CoA  (cytosol)

4. 2-Methylacetyl-CoA thiolase (MACCOAT), EC 2.3.1.9
   CoA + 2-Methyl-3-acetoacetyl-CoA → Acetyl-CoA + Propanoyl-CoA  (cytosol)
   Genes: WP_074316888.1